A KEGG organism pathway
Organism: Weissella diestrammenae (Prokaryotes > Bacteria > Bacilli > Weissella)
Derived from the reference map by orthology, which does not show that the pathway is active here.

Reactions
L-Selenocysteine => L-Alanine + Hydrogen selenide. L-Selenocysteine + Reduced acceptor <=> Hydrogen selenide + L-Alanine + Acceptor (R03599, EC 4.4.1.16). Catalysed by cysteine desulfurase / selenocysteine lyase: sufS (H9L19_07195).
L-Selenocystathionine => Selenohomocysteine. L-Selenocystathionine + H2O <=> Selenohomocysteine + Ammonia + Pyruvate (R04941, EC 4.4.1.13). Catalysed by cysteine-S-conjugate beta-lyase: H9L19_04445.
L-Selenomethionine => Selenomethionyl-tRNA(Met). ATP + L-Selenomethionine + tRNA(Met) <=> AMP + Diphosphate + Selenomethionyl-tRNA(Met) (R04773, EC 6.1.1.10). Catalysed by methionyl-tRNA synthetase: metG (H9L19_03735).
Selenite => Hydrogen selenide. Hydrogen selenide + 3 NADP+ + 3 H2O <=> Selenite + 3 NADPH + 5 H+ (R03596, EC 1.8.1.9). Catalysed by thioredoxin reductase (NADPH): trxB (H9L19_01810).
Methylselenic acid => Methaneselenol. 2 NADPH + 2 H+ + Methylselenic acid <=> 2 NADP+ + 2 H2O + Methaneselenol (R09372, EC 1.8.1.9). Catalysed by thioredoxin reductase (NADPH): trxB.

The pathway described above: Selenocompound metabolism - Weissella diestrammenae
KEGG pathway wdi00450
Class: Metabolism > Metabolism of other amino acids
